Target: C20h21orf58
Organism: Rattus norvegicus (translated from human by orthology)
Evidence: text mining, prediction, high-throughput screens or automatic expansion of pathway diagrams; not curated as such by hand
Identifier: A6JKD2

Text-mined or predicted regulation:
- E2f4 regulates transcription of C20h21orf58 [ENCODE-proximal, HTRIdb, ReMap, DoRothEA confidence D; PMID 17531812]
- Transcription factors without a cited paper, each regulates transcription of C20h21orf58: E2f2 [RegNetwork, TRED, DoRothEA confidence D]; E2f5, Irf3, Klf1, Nrf1 [ReMap, DoRothEA confidence D]; Egr1, Ets1, Foxa1, Tfap2c [PAZAR, DoRothEA confidence D]; Fos, Tal1 [ENCODE-proximal, PAZAR, DoRothEA confidence D]; Gata2, Nfyb [ENCODE-proximal]